A KEGG organism pathway
Organism: Bradyrhizobium daqingense (Prokaryotes > Bacteria > Alphaproteobacteria > Bradyrhizobium)
The steps and any description are KEGG's general ones. This genome's genes are matched to them by orthology.
Only part of this genome's gene assignments is listed here.

Reaction sequence 1
(1) D-Glucose 1-phosphate => ADP-glucose. ATP + D-Glucose 1-phosphate <=> Diphosphate + ADP-glucose (R00948, EC 2.7.7.27). Catalysed by glucose-1-phosphate adenylyltransferase: glgC (LPJ38_15055).
(2) ADP-glucose => Amylose. ADP-glucose + Amylose <=> ADP + Amylose (R02421, EC 2.4.1.21). Catalysed by starch synthase: glgA (LPJ38_15050), glgA (LPJ38_16915).
(3) Amylose <=> Starch (R02110, EC 2.4.1.18). Catalysed by 1,4-alpha-glucan branching enzyme: glgB (LPJ38_13625).
(4) Starch => Maltodextrin. Starch + n H2O <=> (n+1) Maltodextrin (R11261, EC 3.2.1.68). Catalysed by isoamylase: glgX (LPJ38_13620), glgX (LPJ38_22325).
(5) Maltodextrin <=> 1-alpha-D-[(1->4)-alpha-D-Glucosyl](n-1)-alpha-D-glucopyranoside (R01824, EC 5.4.99.15). Catalysed by (1->4)-alpha-D-glucan 1-alpha-D-glucosylmutase: treY (LPJ38_13610).
(6) 1-alpha-D-[(1->4)-alpha-D-Glucosyl](n-1)-alpha-D-glucopyranoside => alpha,alpha-Trehalose. 1-alpha-D-[(1->4)-alpha-D-Glucosyl](n-1)-alpha-D-glucopyranoside + H2O <=> alpha,alpha-Trehalose + Maltodextrin (R11256, EC 3.2.1.141). Catalysed by maltooligosyltrehalose trehalohydrolase: treZ (LPJ38_13615).

Reaction sequence 2
(1) Starch => D-Glucose 1-phosphate. Starch + Orthophosphate <=> Amylose + D-Glucose 1-phosphate (R02111, EC 2.4.1.1). Catalysed by glycogen phosphorylase: LPJ38_07925; 4-alpha-glucanotransferase: malQ (LPJ38_13640).
(2) D-Glucose 1-phosphate <=> D-Glucose 6-phosphate (R08639, EC 5.4.2.2). Catalysed by phosphoglucomutase: pgm (LPJ38_33960); phosphomannomutase / phosphoglucomutase: LPJ38_07440, LPJ38_07985.

Further reactions
- D-Glucose 1-phosphate => CDP-glucose. CTP + D-Glucose 1-phosphate <=> Diphosphate + CDP-glucose (R00956, EC 2.7.7.33). Catalysed by glucose-1-phosphate cytidylyltransferase: rfbF (LPJ38_32015).
- D-Glucose => D-Glucose 6-phosphate. ATP + D-Glucose <=> ADP + D-Glucose 6-phosphate (R00299, EC 2.7.1.2). Catalysed by glucokinase: glk (LPJ38_24835), glk (LPJ38_29385).
- D-Glucose 6-phosphate <=> D-Fructose 6-phosphate (R00771, EC 5.3.1.9). Catalysed by transaldolase / glucose-6-phosphate isomerase: LPJ38_13680.
- alpha,alpha'-Trehalose 6-phosphate => alpha,alpha-Trehalose. alpha,alpha'-Trehalose 6-phosphate + H2O <=> alpha,alpha-Trehalose + Orthophosphate (R02778, EC 3.1.3.12). Catalysed by trehalose 6-phosphate phosphatase: otsB (LPJ38_05895).
- Cellobiose => D-Glucose. Cellobiose + H2O <=> 2 D-Glucose (R00306, EC 3.2.1.21). Catalysed by beta-glucosidase: LPJ38_29380, LPJ38_32705.
- Cellulose => Cellodextrin. Cellulose + H2O <=> Cellulose + Cellodextrin (R11307, EC 3.2.1.4). Catalysed by endoglucanase: LPJ38_19365.
- Cellodextrin => Cellobiose + D-Glucose. Cellodextrin + (n-2) H2O <=> (n-2) D-Glucose + Cellobiose (R02887, EC 3.2.1.21). Catalysed by beta-glucosidase: LPJ38_29380, LPJ38_32705.
- Cellodextrin <=> Cellobiose (R11308, EC 3.2.1.4). Catalysed by endoglucanase: LPJ38_19365.
- Starch <=> Dextrin + Maltose (R02112, EC 3.2.1.1). Catalysed by maltose alpha-D-glucosyltransferase / alpha-amylase: LPJ38_03005, treS (LPJ38_13630).
- Maltose => D-Glucose. Maltose + H2O <=> 2 D-Glucose (R00028, EC 3.2.1.20). Catalysed by alpha-glucosidase: LPJ38_03010.
- Maltose <=> alpha,alpha-Trehalose (R01557, EC 5.4.99.16). Catalysed by maltose alpha-D-glucosyltransferase / alpha-amylase: LPJ38_03005, treS.
- Maltose => D-Glucose + Amylose. Amylose + n D-Glucose <=> n Maltose (R05196, EC 2.4.1.25). Catalysed by 4-alpha-glucanotransferase: malQ.
- Maltodextrin => Maltose. Maltodextrin + H2O <=> Maltose (R11262, EC 3.2.1.1). Catalysed by maltose alpha-D-glucosyltransferase / alpha-amylase: LPJ38_03005, treS.
- Sucrose => D-Glucose + D-Fructose. Sucrose + H2O <=> D-Fructose + D-Glucose (R00801, EC 3.2.1.20). Catalysed by alpha-glucosidase: LPJ38_03010.
- beta-D-Glucoside => D-Glucose. beta-D-Glucoside + H2O <=> D-Glucose + ROH (R03527, EC 3.2.1.21). Catalysed by beta-glucosidase: LPJ38_29380, LPJ38_32705.

This pathway is Starch and sucrose metabolism - Bradyrhizobium daqingense.
KEGG pathway bdg00500
Class: Metabolism > Carbohydrate metabolism

Modules complete in this genome
- Trehalose biosynthesis, D-glucose-1P => trehalose (M00565)
- Glycogen biosynthesis, glucose-1P => glycogen/starch (M00854)
